Pathway: Thiamine metabolism - Haloferax mediterranei
KEGG pathway hme00730
Organism: Haloferax mediterranei (Prokaryotes > Archaea > Methanobacteriota > Haloferax)
Derived from the reference map by orthology, which does not show that the pathway is active here.
Class: Metabolism > Metabolism of cofactors and vitamins

[Thiamine biosynthesis, archaea, AIR (+ NAD+) => TMP/TPP (module M00896, complete in this genome)]
1) Glycine + NAD+ => ADP-5-ethyl-4-methylthiazole-2-carboxylate. NAD+ + Glycine + Hydrogen sulfide <=> Nicotinamide + ADP-5-ethyl-4-methylthiazole-2-carboxylate + 3 H2O (R12026, EC 2.4.2.59). Catalysed by sulfide-dependent adenosine diphosphate thiazole synthase: HFX_0634.
2) ADP-5-ethyl-4-methylthiazole-2-carboxylate => 2-(2-Carboxy-4-methylthiazol-5-yl)ethyl phosphate. Reaction R10711. No gene is listed for this step.
3) New starting compound: Aminoimidazole ribotide => 4-Amino-2-methyl-5-(phosphooxymethyl)pyrimidine. Aminoimidazole ribotide + S-Adenosyl-L-methionine <=> 4-Amino-2-methyl-5-(phosphooxymethyl)pyrimidine + 5'-Deoxyadenosine + L-Methionine + Formate + CO (R03472, EC 4.1.99.17). Catalysed by phosphomethylpyrimidine synthase: thiC (HFX_2195).
4) 4-Amino-2-methyl-5-(phosphooxymethyl)pyrimidine => 4-Amino-5-hydroxymethyl-2-methylpyrimidine diphosphate. ATP + 4-Amino-2-methyl-5-(phosphooxymethyl)pyrimidine <=> ADP + 4-Amino-5-hydroxymethyl-2-methylpyrimidine diphosphate (R04509, EC 2.7.4.7). Catalysed by hydroxymethylpyrimidine kinase / phosphomethylpyrimidine kinase / thiamine-phosphate diphosphorylase: thiD (HFX_2683).
5) 4-Amino-5-hydroxymethyl-2-methylpyrimidine diphosphate + 2-(2-Carboxy-4-methylthiazol-5-yl)ethyl phosphate => Thiamin monophosphate. 4-Amino-5-hydroxymethyl-2-methylpyrimidine diphosphate + 2-(2-Carboxy-4-methylthiazol-5-yl)ethyl phosphate <=> Thiamin monophosphate + Diphosphate + CO2 (R10712, EC 2.5.1.3). Catalysed by thiamine-phosphate pyrophosphorylase: thiE (HFX_2685); hydroxymethylpyrimidine kinase / phosphomethylpyrimidine kinase / thiamine-phosphate diphosphorylase: thiD.
6) Thiamin monophosphate => Thiamin diphosphate. ATP + Thiamin monophosphate <=> ADP + Thiamin diphosphate (R00617, EC 2.7.4.16). Catalysed by thiamine-monophosphate kinase: thiL (HFX_1943).

[Thiamine salvage pathway, HMP/HET => TMP (module M00899, complete in this genome)]
1) 5-(2-Hydroxyethyl)-4-methylthiazole => 4-Methyl-5-(2-phosphooxyethyl)thiazole. ATP + 5-(2-Hydroxyethyl)-4-methylthiazole <=> ADP + 4-Methyl-5-(2-phosphooxyethyl)thiazole (R04448, EC 2.7.1.50). Catalysed by hydroxyethylthiazole kinase: thiM (HFX_2684).
2) New starting compound: 4-Amino-5-hydroxymethyl-2-methylpyrimidine => 4-Amino-2-methyl-5-(phosphooxymethyl)pyrimidine. ATP + 4-Amino-5-hydroxymethyl-2-methylpyrimidine <=> ADP + 4-Amino-2-methyl-5-(phosphooxymethyl)pyrimidine (R03471, EC 2.7.1.49). Catalysed by hydroxymethylpyrimidine kinase / phosphomethylpyrimidine kinase / thiamine-phosphate diphosphorylase: thiD.
3) 4-Amino-2-methyl-5-(phosphooxymethyl)pyrimidine => 4-Amino-5-hydroxymethyl-2-methylpyrimidine diphosphate. Reaction R04509 (thiD), as in step 4 of module M00896.
4) 4-Amino-5-hydroxymethyl-2-methylpyrimidine diphosphate + 4-Methyl-5-(2-phosphooxyethyl)thiazole => Thiamin monophosphate. 4-Amino-5-hydroxymethyl-2-methylpyrimidine diphosphate + 4-Methyl-5-(2-phosphooxyethyl)thiazole <=> Diphosphate + Thiamin monophosphate (R03223, EC 2.5.1.3). Catalysed by thiamine-phosphate pyrophosphorylase: thiE; hydroxymethylpyrimidine kinase / phosphomethylpyrimidine kinase / thiamine-phosphate diphosphorylase: thiD.

[Further reactions]
* Adenylyl-[sulfur-carrier protein] => Thiocarboxy-[sulfur-carrier protein]. [Enzyme]-S-sulfanylcysteine + Adenylyl-[sulfur-carrier protein] + Reduced acceptor <=> AMP + Thiocarboxy-[sulfur-carrier protein] + [Enzyme]-cysteine + Acceptor (R07461, EC 2.8.1.4). Catalysed by tRNA uracil 4-sulfurtransferase: thiI (HFX_1741).
* Thiamin diphosphate => Thiamin triphosphate. Thiamin diphosphate + ADP <=> Thiamin triphosphate + AMP (R11319, EC 2.7.4.3). Catalysed by adenylate kinase: adk (HFX_2510).
* Thiamine => 4-Amino-5-hydroxymethyl-2-methylpyrimidine + 5-(2-Hydroxyethyl)-4-methylthiazole. Thiamine + H2O <=> 4-Amino-5-hydroxymethyl-2-methylpyrimidine + 5-(2-Hydroxyethyl)-4-methylthiazole + H+ (R02133, EC 3.5.99.2). Catalysed by thiaminase (transcriptional activator TenA): tenA-2 (HFX_5295), tenA (HFX_5296).
* 4-Amino-5-aminomethyl-2-methylpyrimidine => 4-Amino-5-hydroxymethyl-2-methylpyrimidine. 4-Amino-5-aminomethyl-2-methylpyrimidine + H2O <=> 4-Amino-5-hydroxymethyl-2-methylpyrimidine + Ammonia (R09993, EC 3.5.99.2). Catalysed by thiaminase (transcriptional activator TenA): tenA-2, tenA.

[Compounds on the reference map, across all species]
NAD+; Pyridoxal phosphate; Pyruvate; Glycine; Thiamin diphosphate; L-Tyrosine; L-Cysteine; D-Glyceraldehyde 3-phosphate; Thiamine; Thiamin monophosphate; 4-Amino-5-hydroxymethyl-2-methylpyrimidine; Thiamine acetic acid; Thiamin triphosphate; Aminoimidazole ribotide; 5-(2-Hydroxyethyl)-4-methylthiazole; 4-Methyl-5-(2-phosphooxyethyl)thiazole; 4-Amino-2-methyl-5-(phosphooxymethyl)pyrimidine; 4-Amino-5-hydroxymethyl-2-methylpyrimidine diphosphate; Thiamine aldehyde; 1-Deoxy-D-xylulose 5-phosphate; Iminoglycine; Sulfur-carrier protein; [Enzyme]-cysteine; [Enzyme]-S-sulfanylcysteine; Adenylyl-[sulfur-carrier protein]; Thiocarboxy-[sulfur-carrier protein]; N-Formyl-4-amino-5-aminomethyl-2-methylpyrimidine; 2-[(2R,5Z)-2-Carboxy-4-methylthiazol-5(2H)-ylidene]ethyl phosphate; 2-(2-Carboxy-4-methylthiazol-5-yl)ethyl phosphate; 4-Amino-5-aminomethyl-2-methylpyrimidine; ADP-5-ethyl-4-methylthiazole-2-carboxylate

[Modules complete in this genome]
* Thiamine biosynthesis, archaea, AIR (+ NAD+) => TMP/TPP (M00896)
* Thiamine salvage pathway, HMP/HET => TMP (M00899)

[Related pathways]
* Glycolysis / Gluconeogenesis; Purine metabolism; Glycine, serine and threonine metabolism; Cysteine and methionine metabolism; Phenylalanine, tyrosine and tryptophan biosynthesis; Vitamin B6 metabolism
